CMP-3-deoxy-D-manno-octulosonate biosynthesis in Noviherbaspirillum humi

Class: Nucleotide-sugar biosynthesis. Proteins placed by automatic annotation (unreviewed entries).

Sub-pathway: CMP-3-deoxy-D-manno-octulosonate from 3-deoxy-D-manno-octulosonate and CTP
Step 1 of 1: 3-deoxy-manno-octulosonate cytidylyltransferase (EC 2.7.7.38). Genes: kdsB (SAMN06265795_102420, A0A239DXU1)
  3-deoxy-alpha-D-manno-oct-2-ulosonate + CTP = CMP-3-deoxy-beta-D-manno-octulosonate + diphosphate [RHEA:23448]
